Tyrosine metabolism in Streptomyces himastatinicus ATCC 53653
Subsystem of EMBL GEMs Streptomyces himastatinicus ATCC 53653, a genome-scale metabolic model of Streptomyces himastatinicus ATCC 53653. It holds 7 reactions and 7 genes.
The model file names no subsystems; reactions are grouped by the subsystem or pathway that their identifiers have in BiGG, VMH, KEGG or MetaCyc, so a group may be only a fragment of its pathway.

1. 4 Hydroxyphenylpyruvateoxygen oxidoreductase, EC 1.13.11.27
   3-(4-Hydroxyphenyl)pyruvate + O2 → CO2 + Homogentisate  (cytosol)
   Genes: WP_009717511.1

2. Homogentisateoxygen 1 2 oxidoreductase  decyclizing, EC 1.13.11.5
   O2 + Homogentisate → H+ + 4 Maleylacetoacetate  (cytosol)
   Genes: WP_009719104.1

3. Maleylacetoacetate isomerase, EC 5.2.1.2
   4 Maleylacetoacetate → 4 Fumarylacetoacetate  (cytosol)

4. Fumarylacetoacetase, EC 3.7.1.2
   H2O + 4 Fumarylacetoacetate → Acetoacetate + Fumarate + H+  (cytosol)
   Genes: WP_009715943.1

5. 5 carboxymethyl 2 hydroxymuconate delta isomerase, EC 5.3.3.10
   5-Carboxymethyl-2-hydroxymuconate → 5-Carboxy-2-oxohept-3-enedioate  (cytosol)

6. 2-hydroxyhepta-2,4-diene-1,7-dioate isomerase
   2-Hydroxyhepta-2-4-dienedioate ⇌ 2-Oxohept-3-ene-1,7-dioate  (cytosol)
   Genes: WP_009713004.1 or WP_009717558.1

7. 2-oxo-hept-3-ene-1,7-dioate hydratase, EC 4.2.1.-
   H2O + 2-Oxohept-3-ene-1,7-dioate → 2,4-Dihydroxyhept-2-enedioate  (cytosol)
   Genes: WP_009712242.1 or WP_039939782.1

Genes: WP_009717511.1, WP_009715943.1, WP_009719104.1, WP_009713004.1, WP_009717558.1, WP_009712242.1, WP_039939782.1